Carbohydrate metabolism > nucleotide sugar biosynthesis > UDP-N-acetylglucosamine biosynthesis > de novo biosynthesis > glucosamine 6-phosphate N-acetyltransferase
Tripterygium wilfordii, MapMan bin assignment (PLAZA 5.0)

Identifier: 3.13.9.1.2
Parent bin: Carbohydrate metabolism > nucleotide sugar biosynthesis > UDP-N-acetylglucosamine biosynthesis > de novo biosynthesis

Genes assigned to this bin (2):
- TWI53G1247
- TWI77G0870
